very long chain fatty acid biosynthesis I

Organism: Zea mays Ky21
Source: MaizeGDB_E2P2_Ky21 E2P2 pathway table (computationally predicted pathway/genome database)

Reaction steps:
1. a very-long-chain 2,3,4-saturated fatty acyl CoA + malonyl-CoA => a very-long-chain 3-oxoacyl-CoA + CO2 + coenzyme A (EC 2.3.1.199; RXN-7697)
   enzyme: very-long-chain 3-oxoacyl-CoA synthase, encoded by Zm00031ab005170, Zm00031ab006440, Zm00031ab009460, Zm00031ab010920, Zm00031ab019210, Zm00031ab027490, Zm00031ab047950, Zm00031ab050000, Zm00031ab056460, Zm00031ab059510, Zm00031ab073590, Zm00031ab139130, Zm00031ab168940, Zm00031ab168950, Zm00031ab174080, Zm00031ab185620, Zm00031ab189980, Zm00031ab197570, Zm00031ab232260, Zm00031ab250830, Zm00031ab264370, Zm00031ab269490, Zm00031ab291490, Zm00031ab307720, Zm00031ab308150, Zm00031ab314140, Zm00031ab323340, Zm00031ab332050, Zm00031ab355560, Zm00031ab357780, Zm00031ab394760, Zm00031ab400980, Zm00031ab407830, Zm00031ab414620, Zm00031ab415990, Zm00031ab431150, Zm00031ab435160
2. a very-long-chain 3-oxoacyl-CoA + NADPH + H+ => a very-long-chain (3R)-3-hydroxyacyl-CoA + NADP+ (EC 1.1.1.330; RXN-7698)
   enzyme: very-long-chain 3-oxoacyl-CoA reductase, encoded by Zm00031ab001200, Zm00031ab017710, Zm00031ab023460, Zm00031ab040240, Zm00031ab082240, Zm00031ab128610, Zm00031ab190850, Zm00031ab209180, Zm00031ab256680, Zm00031ab319760, Zm00031ab330960, Zm00031ab376980, Zm00031ab393130, Zm00031ab395920, Zm00031ab407390, Zm00031ab438140
3. a very-long-chain (3R)-3-hydroxyacyl-CoA => a very-long-chain (2E)-2-enoyl-CoA + H2O (EC 4.2.1.134; RXN-11750)
   enzyme: very-long-chain (3R)-3-hydroxyacyl-CoA dehydratase, encoded by Zm00031ab128660, Zm00031ab349720, Zm00031ab349740, Zm00031ab365690, Zm00031ab394770
4. a very-long-chain (2E)-2-enoyl-CoA + NADPH + H+ => a very-long-chain 2,3,4-saturated fatty acyl CoA + NADP+ (EC 1.3.1.93; RXN-7711)
   enzyme: very-long-chain enoyl-CoA reductase, encoded by Zm00031ab349710

Genes (59): Zm00031ab005170, Zm00031ab006440, Zm00031ab009460, Zm00031ab010920, Zm00031ab019210, Zm00031ab027490, Zm00031ab047950, Zm00031ab050000, Zm00031ab056460, Zm00031ab059510, Zm00031ab073590, Zm00031ab139130, Zm00031ab168940, Zm00031ab168950, Zm00031ab174080, Zm00031ab185620, Zm00031ab189980, Zm00031ab197570, Zm00031ab232260, Zm00031ab250830, Zm00031ab264370, Zm00031ab269490, Zm00031ab291490, Zm00031ab307720, Zm00031ab308150, Zm00031ab314140, Zm00031ab323340, Zm00031ab332050, Zm00031ab355560, Zm00031ab357780, Zm00031ab394760, Zm00031ab400980, Zm00031ab407830, Zm00031ab414620, Zm00031ab415990, Zm00031ab431150, Zm00031ab435160, Zm00031ab001200, Zm00031ab017710, Zm00031ab023460, Zm00031ab040240, Zm00031ab082240, Zm00031ab128610, Zm00031ab190850, Zm00031ab209180, Zm00031ab256680, Zm00031ab319760, Zm00031ab330960, Zm00031ab376980, Zm00031ab393130, Zm00031ab395920, Zm00031ab407390, Zm00031ab438140, Zm00031ab128660, Zm00031ab349720, Zm00031ab349740, Zm00031ab365690, Zm00031ab394770, Zm00031ab349710

Identifier: PWY-5080
Synonyms: VLCFAs biosynthesis I; VLCFAs biosynthesis
Pathway class: Fatty Acid Biosynthesis
Evidence in the reference record: computational

Summary (from the reference record of this pathway):
A significant amount of the fatty acids synthesized in animals by the cytosolic enzyme complex fatty acid synthase (FAS) or taken up by the diet are further elongated into very long chain fatty acids (VLCFAs), which are at least 22 carbons in length. VLCFAs are also important in plants, where they are the main constituents of hydrophobic polymers (such as cuticular waxes, seed oils and membrane sphigolipids) that prevent dessication at the leaf surface and provide stability to pollen grains [PMID 15277688]. VLCFAs are synthesized in the endoplasmic reticulum by sequential addition of C2 moieties from malonyl-CoA to preformed C18 acyl groups derived from the de novo fatty acid biosynthesis pathway. Each elongation cycle is composed of 4 reactions, similar to that of de novo fatty acid biosynthesis, condensation of a long-chain acyl-CoA and malonyl-CoA to form a 3-oxoacyl-CoA, reduction to a 3-hydroxyacyl-CoA, dehydration to a trans-2,3-dehydroacyl-CoA, and a final reduction to yield a chain-elongated fatty acyl-CoA [PMID 16564093]. Unlike in de novo fatty acid biosynthesis, malonyl-CoA rather than a malonyl-[acp] is used in the condensing reaction. The elongation cycle is catalyzed by a membrane-bound enzyme complex, the elongase [PMID 10907783], which is composed of four enzymes, 3-ketoacyl-CoA synthase or condensing enzyme [PMID 11341960], 3-ketoacyl-CoA reductase, 3-hydroxyacyl-CoA dehydratase and enoyl-CoA reductase [PMID 15829606]. Substrate and tissue specificity of VLCFAs elongation is determined by the condensing enzyme, which catalyzes the rate-limiting reaction. Both saturated and unsaturated fatty acids are elongated via this pathway. Both NADPH and NADH were shown used as the effective reducing power in the two reduction steps, however in many reported cases NADPH is the 'preferred' reductant (reviewed in [PMID 8190743] and [PMID 16564093]).
